Coenzyme F420 biosynthesis in Cnuibacter physcomitrellae

Class: Cofactor biosynthesis. Proteins placed by automatic annotation (unreviewed entries).

Member: phosphoenolpyruvate guanylyltransferase (EC 2.7.7.105). Genes: fbiD (B5808_11975, A0A1X9LN04)
  phosphoenolpyruvate + GTP + H(+) = enolpyruvoyl-2-diphospho-5'-guanosine + diphosphate [RHEA:30519]
